Organism: Pseudothauera nasutitermitis. Proteins placed by automatic annotation (unreviewed entries).

Sub-pathway: dimethylallyl diphosphate from (2E)-4-hydroxy-3-methylbutenyl diphosphate
Step 1 of 1: 4-hydroxy-3-methylbut-2-enyl diphosphate reductase (EC 1.17.7.4). Genes: ispH (E6C76_19130, A0A4S4ARL8)
  isopentenyl diphosphate + 2 oxidized [2Fe-2S]-[ferredoxin] + H2O = (2E)-4-hydroxy-3-methylbut-2-enyl diphosphate + 2 reduced [2Fe-2S]-[ferredoxin] + 2 H(+) [RHEA:24488]
  dimethylallyl diphosphate + 2 oxidized [2Fe-2S]-[ferredoxin] + H2O = (2E)-4-hydroxy-3-methylbut-2-enyl diphosphate + 2 reduced [2Fe-2S]-[ferredoxin] + 2 H(+) [RHEA:24825]

Pathway: dimethylallyl diphosphate biosynthesis (isoprenoid biosynthesis) in Pseudothauera nasutitermitis.
